A KEGG organism pathway
Organism: Campylobacter devanensis (Prokaryotes > Bacteria > Campylobacterota > Campylobacter)
Projected from a reference pathway through KEGG orthologs, so not all of it need apply to this organism.

[Reaction sequence 1]
Step 1: Phosphoenolpyruvate + D-Erythrose 4-phosphate => 2-Dehydro-3-deoxy-D-arabino-heptonate 7-phosphate. Phosphoenolpyruvate + D-Erythrose 4-phosphate + H2O <=> 2-Dehydro-3-deoxy-D-arabino-heptonate 7-phosphate + Orthophosphate (R01826, EC 2.5.1.54). Catalysed by 3-deoxy-7-phosphoheptulonate synthase: aroG (CIGN_0941).
Step 2: 2-Dehydro-3-deoxy-D-arabino-heptonate 7-phosphate => 3-Dehydroquinate. 2-Dehydro-3-deoxy-D-arabino-heptonate 7-phosphate <=> 3-Dehydroquinate + Orthophosphate (R03083, EC 4.2.3.4). Catalysed by 3-dehydroquinate synthase: aroB (CIGN_0783).
Step 3: 3-Dehydroquinate <=> 3-Dehydroshikimate. 3-Dehydroquinate <=> 3-Dehydroshikimate + H2O (R03084, EC 4.2.1.10). Catalysed by 3-dehydroquinate dehydratase II: aroD (CIGN_0342).
Step 4: 3-Dehydroshikimate <=> Shikimate. Shikimate + NADP+ <=> 3-Dehydroshikimate + NADPH + H+ (R02413, EC 1.1.1.25). Catalysed by shikimate dehydrogenase: aroE (CIGN_0924).
Step 5: Shikimate => Shikimate 3-phosphate. ATP + Shikimate <=> ADP + Shikimate 3-phosphate (R02412, EC 2.7.1.71). Catalysed by shikimate kinase: aroK (CIGN_1125).
Step 6: Shikimate 3-phosphate <=> 5-O-(1-Carboxyvinyl)-3-phosphoshikimate. Phosphoenolpyruvate + Shikimate 3-phosphate <=> Orthophosphate + 5-O-(1-Carboxyvinyl)-3-phosphoshikimate (R03460, EC 2.5.1.19). Catalysed by 3-phosphoshikimate 1-carboxyvinyltransferase: aroA (CIGN_0584).
Step 7: 5-O-(1-Carboxyvinyl)-3-phosphoshikimate => Chorismate. 5-O-(1-Carboxyvinyl)-3-phosphoshikimate <=> Chorismate + Orthophosphate (R01714, EC 4.2.3.5). Catalysed by chorismate synthase: aroC (CIGN_0159).

[Reaction sequence 2]
Step 1: Chorismate => Anthranilate. Chorismate + Ammonia <=> Anthranilate + Pyruvate + H2O (R00985, EC 4.1.3.27). Catalysed by anthranilate synthase component I: trpE (CIGN_0427); anthranilate synthase/phosphoribosyltransferase: trpDG (CIGN_0426). Alternatively: Chorismate + L-Glutamine <=> Anthranilate + Pyruvate + L-Glutamate (R00986, EC 4.1.3.27). Catalysed by anthranilate synthase component I: trpE; anthranilate synthase/phosphoribosyltransferase: trpDG.
Step 2: Anthranilate <=> N-(5-Phospho-D-ribosyl)anthranilate. N-(5-Phospho-D-ribosyl)anthranilate + Diphosphate <=> Anthranilate + 5-Phospho-alpha-D-ribose 1-diphosphate (R01073, EC 2.4.2.18). Catalysed by anthranilate synthase/phosphoribosyltransferase: trpDG.
Step 3: N-(5-Phospho-D-ribosyl)anthranilate <=> 1-(2-Carboxyphenylamino)-1-deoxy-D-ribulose 5-phosphate (R03509, EC 5.3.1.24). Catalysed by phosphoribosylanthranilate isomerase: trpF (CIGN_0423).
Step 4: 1-(2-Carboxyphenylamino)-1-deoxy-D-ribulose 5-phosphate <=> Indoleglycerol phosphate. 1-(2-Carboxyphenylamino)-1-deoxy-D-ribulose 5-phosphate <=> Indoleglycerol phosphate + CO2 + H2O (R03508, EC 4.1.1.48). Catalysed by indole-3-glycerol phosphate synthase: trpC (CIGN_1015).
Step 5: Indoleglycerol phosphate <=> L-Tryptophan. L-Serine + Indoleglycerol phosphate <=> L-Tryptophan + D-Glyceraldehyde 3-phosphate + H2O (R02722, EC 4.2.1.20). Catalysed by tryptophan synthase alpha chain: trpA (CIGN_0421).

[Reaction sequence 3]
Step 1: Chorismate <=> Prephenate (R01715, EC 5.4.99.5). Catalysed by chorismate mutase / prephenate dehydratase: pheA (CIGN_1250).
Step 2: Prephenate <=> 3-(4-Hydroxyphenyl)pyruvate. Prephenate + NAD+ <=> 3-(4-Hydroxyphenyl)pyruvate + CO2 + NADH + H+ (R01728, EC 1.3.1.12). Catalysed by prephenate dehydrogenase: tyrA (CIGN_0320).
Step 3: 3-(4-Hydroxyphenyl)pyruvate <=> L-Tyrosine. L-Tyrosine + 2-Oxoglutarate <=> 3-(4-Hydroxyphenyl)pyruvate + L-Glutamate (R00734, EC 2.6.1.1, 2.6.1.9). Catalysed by aspartate aminotransferase: aspB (CIGN_0951); histidinol-phosphate aminotransferase: hisC (CIGN_1251).

[Further reactions]
- Prephenate => Phenylpyruvate. Prephenate <=> Phenylpyruvate + H2O + CO2 (R01373, EC 4.2.1.51). Catalysed by chorismate mutase / prephenate dehydratase: pheA.
- Phenylpyruvate <=> L-Phenylalanine. L-Phenylalanine + 2-Oxoglutarate <=> Phenylpyruvate + L-Glutamate (R00694, EC 2.6.1.1, 2.6.1.9). Catalysed by aspartate aminotransferase: aspB; histidinol-phosphate aminotransferase: hisC.
- L-Arogenate => L-Phenylalanine. L-Arogenate <=> L-Phenylalanine + H2O + CO2 (R00691, EC 4.2.1.51). Catalysed by chorismate mutase / prephenate dehydratase: pheA.
- Indoleglycerol phosphate <=> Indole. Indoleglycerol phosphate <=> Indole + D-Glyceraldehyde 3-phosphate (R02340, EC 4.2.1.20). Catalysed by tryptophan synthase alpha chain: trpA.
- Indole => L-Tryptophan. L-Serine + Indole <=> L-Tryptophan + H2O (R00674, EC 4.2.1.20). Catalysed by tryptophan synthase alpha chain: trpA.

This pathway is Phenylalanine, tyrosine and tryptophan biosynthesis - Campylobacter devanensis.
KEGG pathway cdev00400
Class: Metabolism > Amino acid metabolism

[Modules complete in this genome]
- Shikimate pathway, phosphoenolpyruvate + erythrose-4P => chorismate (M00022)
- Tryptophan biosynthesis, chorismate => tryptophan (M00023)
